Photobacterium_phosphoreum_S22_bc18__testmultiplegenomes.RAST.fbamodel (TheMEMOLab/SalmonMicrobialGenomeAtlas_SMGA): Valine, leucine and isoleucine degradation
Organism: Photobacterium phosphoreum
8 reactions and 7 genes.
The model file names no subsystems; reactions are grouped by the subsystem or pathway that their identifiers have in BiGG, VMH, KEGG or MetaCyc, so a group may be only a fragment of its pathway.

1. (2S,3S)-3-hydroxy-2-methylbutanoyl-CoA:NAD+ oxidoreductase, EC 1.1.1.178, 1.1.1.35
   NAD + 2-methyl-3-hydroxy-butyryl-CoA ⇌ NADH + H+ + 2-Methylacetoacetyl-CoA  (cytosol_0)
   Genes: Photobacterium_phosphoreum_S22_bc18__testmultiplegenomes.RAST.CDS.2566 or Photobacterium_phosphoreum_S22_bc18__testmultiplegenomes.RAST.CDS.341

2. acetyl CoA propanoyl CoA 2 C acetyltransferase, EC 2.3.1.16, 2.3.1.9
   Acetyl-CoA + Propionyl-CoA ⇌ CoA + 2-Methylacetoacetyl-CoA  (cytosol_0)
   Genes: Photobacterium_phosphoreum_S22_bc18__testmultiplegenomes.RAST.CDS.2567 or Photobacterium_phosphoreum_S22_bc18__testmultiplegenomes.RAST.CDS.3220 or Photobacterium_phosphoreum_S22_bc18__testmultiplegenomes.RAST.CDS.340

3. L-Isoleucine:2-oxoglutarate aminotransferase, EC 2.6.1.42
   2-Oxoglutarate + L-Isoleucine ⇌ L-Glutamate + 3MOP  (cytosol_0)
   Genes: Photobacterium_phosphoreum_S22_bc18__testmultiplegenomes.RAST.CDS.2617

4. L-Valine:2-oxoglutarate aminotransferase, EC 2.6.1.42, 2.6.1.6
   2-Oxoglutarate + L-Valine ⇌ L-Glutamate + 3-Methyl-2-oxobutanoate  (cytosol_0)
   Genes: Photobacterium_phosphoreum_S22_bc18__testmultiplegenomes.RAST.CDS.2617

5. L-Leucine:2-oxoglutarate aminotransferase, EC 2.6.1.42, 2.6.1.6, 2.6.1.67
   2-Oxoglutarate + L-Leucine ⇌ L-Glutamate + 4MOP  (cytosol_0)
   Genes: Photobacterium_phosphoreum_S22_bc18__testmultiplegenomes.RAST.CDS.2617

6. (S)-3-Hydroxyisobutyryl-CoA hydro-lyase, EC 4.2.1.17
   H2O + Methacrylyl-CoA ⇌ (S)-3-Hydroxyisobutyryl-CoA  (cytosol_0)
   Genes: Photobacterium_phosphoreum_S22_bc18__testmultiplegenomes.RAST.CDS.2566 or Photobacterium_phosphoreum_S22_bc18__testmultiplegenomes.RAST.CDS.341

7. (S)-3-Hydroxyisobutyryl-CoA hydrolase, EC 3.1.2.4
   H2O + (S)-3-Hydroxyisobutyryl-CoA → CoA + H+ + 3-Hydroxyisobutyrate  (cytosol_0)
   Genes: Photobacterium_phosphoreum_S22_bc18__testmultiplegenomes.RAST.CDS.3789

8. (2S,3S)-3-Hydroxy-2-methylbutanoyl-CoA hydro-liase, EC 4.2.1.17
   2-methyl-3-hydroxy-butyryl-CoA ⇌ H2O + Tiglyl-CoA  (cytosol_0)
   Genes: Photobacterium_phosphoreum_S22_bc18__testmultiplegenomes.RAST.CDS.341 or Photobacterium_phosphoreum_S22_bc18__testmultiplegenomes.RAST.CDS.2566

Genes: Photobacterium_phosphoreum_S22_bc18__testmultiplegenomes.RAST.CDS.3789, Photobacterium_phosphoreum_S22_bc18__testmultiplegenomes.RAST.CDS.2566, Photobacterium_phosphoreum_S22_bc18__testmultiplegenomes.RAST.CDS.341, Photobacterium_phosphoreum_S22_bc18__testmultiplegenomes.RAST.CDS.2617, Photobacterium_phosphoreum_S22_bc18__testmultiplegenomes.RAST.CDS.2567, Photobacterium_phosphoreum_S22_bc18__testmultiplegenomes.RAST.CDS.3220, Photobacterium_phosphoreum_S22_bc18__testmultiplegenomes.RAST.CDS.340